L-arabinose degradation via L-ribulose in Botrimarina mediterranea

Class: Carbohydrate degradation. Proteins placed by automatic annotation (unreviewed entries).

Sub-pathway: D-xylulose 5-phosphate from L-arabinose (bacterial route)
Step 1 of 3: L-arabinose isomerase (EC 5.3.1.4). Genes: araA (Spa11_38720, A0A518KCY5)
  beta-L-arabinopyranose = L-ribulose [RHEA:14821]
Step 2 of 3: ribulokinase (EC 2.7.1.16). Genes: araB (Spa11_38740, A0A518KCY8)
  L-ribulose + ATP = L-ribulose 5-phosphate + ADP + H(+) [RHEA:22072]
